Organism: Hornefia butyriciproducens. Proteins placed by automatic annotation (unreviewed entries).

Sub-pathway: nicotinate D-ribonucleotide from nicotinate
Step 1 of 1: nicotinate phosphoribosyltransferase (EC 6.3.4.21). Genes: FYJ64_08095 (A0A6L5Y8P0)
  5-phospho-alpha-D-ribose 1-diphosphate + nicotinate + ATP + H2O = nicotinate beta-D-ribonucleotide + ADP + phosphate + diphosphate [RHEA:36163]

Sub-pathway: deamido-NAD(+) from nicotinate D-ribonucleotide
Step 1 of 1: nicotinate-nucleotide adenylyltransferase (EC 2.7.7.18). Genes: nadD (FYJ64_07400, A0A6L5Y684)
  nicotinate beta-D-ribonucleotide + ATP + H(+) = deamido-NAD(+) + diphosphate [RHEA:22860]

Sub-pathway: NAD(+) from deamido-NAD(+) (ammonia route)
Step 1 of 1: NAD(+) synthase (EC 6.3.1.5). Genes: nadE (FYJ64_05700, A0A6L5Y566)
  deamido-NAD(+) + NH4(+) + ATP = AMP + diphosphate + NAD(+) + H(+) [RHEA:21188]

Pathway: NAD(+) biosynthesis (cofactor biosynthesis) in Hornefia butyriciproducens.
